Roseitalea-porphyridii (paromita98/RECONSTRUCTION-OF-GENOME-SCALE-METABOLIC-MODEL): adenine and adenosine salvage II
Organism: Roseitalea porphyridii
6 reactions and 3 genes.

reaction | equation | compartment | EC | gene rule | PMID
rxn00927_c0: Adenosine ribohydrolase | H2O + Adenosine => Adenine + D-Ribose | cytosol | 3.2.2.1 | NZ_CP036532_1_605359_604439 | -
rxn00139_c0: AMP:diphosphate phospho-D-ribosyltransferase | Adenine + PRPP => PPi + H+ + AMP | cytosol | 2.4.2.7 | NZ_CP036532_1_2831237_2830716 | -
rxn15162_c0: Adenosine ribohydrolase | H2O + Adenosine <=> Adenine + beta-D-Ribofuranose | cytosol | 3.2.2.1 | NZ_CP036532_1_605359_604439 | -
rxn00915_c0: GMP:diphosphate 5-phospho-alpha-D-ribosyltransferase | PRPP + Guanine => PPi + H+ + GMP | cytosol | 2.4.2.7 | NZ_CP036532_1_1655380_1654919 or NZ_CP036532_1_2831237_2830716 | -
rxn03039_c0: 1-(5'-Phosphoribosyl)-5-amino-4-imidazolecarboxamide:pyrophosphate phosphoribosyltransferase | PRPP + 5-Amino-4-imidazolecarboxyamide => PPi + H+ + AICAR | cytosol | 2.4.2.7 | NZ_CP036532_1_2831237_2830716 | -
rxn12778_c0: adenine phosphoribosyltransferase | PPi + H+ + AICAR <=> PRPP + C04051 | cytosol | 2.4.2.7 | NZ_CP036532_1_2831237_2830716 | -

Genes: NZ_CP036532_1_2831237_2830716, NZ_CP036532_1_1655380_1654919, NZ_CP036532_1_605359_604439